Organism: Algoriphagus faecimaris. Proteins placed by automatic annotation (unreviewed entries).

Sub-pathway: FMN from riboflavin (ATP route)
Step 1 of 1: riboflavin kinase (EC 2.7.1.26); FAD synthase (EC 2.7.7.2). Genes: SAMN04488104_100658 (A0A1G6PK49)
  riboflavin + ATP = FMN + ADP + H(+) [RHEA:14357]
  FMN + ATP + H(+) = FAD + diphosphate [RHEA:17237]

Pathway: FMN biosynthesis (cofactor biosynthesis) in Algoriphagus faecimaris.
